Organism: Fusarium austroafricanum. Proteins placed by automatic annotation (unreviewed entries).

Sub-pathway: (S)-dihydroorotate from bicarbonate
Step 2 of 3: aspartate carbamoyltransferase (EC 2.1.3.2); carbamoyl-phosphate synthase (glutamine-hydrolyzing) (EC 6.3.5.5); carbamoyl-phosphate synthase (ammonia) (EC 6.3.4.16); glutaminase (EC 3.5.1.2). Genes: F53441_13683 (A0A8H4NGW6)
  carbamoyl phosphate + L-aspartate = N-carbamoyl-L-aspartate + phosphate + H(+) [RHEA:20013]
  hydrogencarbonate + L-glutamine + 2 ATP + H2O = carbamoyl phosphate + L-glutamate + 2 ADP + phosphate + 2 H(+) [RHEA:18633]
  hydrogencarbonate + NH4(+) + 2 ATP = carbamoyl phosphate + 2 ADP + phosphate + 2 H(+) [RHEA:18029]
  L-glutamine + H2O = L-glutamate + NH4(+) [RHEA:15889]

Sub-pathway: UMP from orotate
Step 1 of 2: orotate phosphoribosyltransferase (EC 2.4.2.10). Genes: F53441_2959 (A0A8H4P0G5)
  orotidine 5'-phosphate + diphosphate = orotate + 5-phospho-alpha-D-ribose 1-diphosphate [RHEA:10380]

Not placed at a step:
Member: dihydroorotate oxidase (fumarate) (EC 1.3.98.1). Genes: F53441_789 (A0A8H4KTK7)
  (S)-dihydroorotate + fumarate = orotate + succinate [RHEA:30059]
Other members. Genes: F53441_8728 (A0A8H4KEF4), F53441_4417 (A0A8H4KNA4)

Pathway: UMP biosynthesis via de novo pathway (pyrimidine metabolism) in Fusarium austroafricanum.
